A KEGG organism pathway
Organism: Macrosteles quadrilineatus (aster leafhopper) (Eukaryotes > Animals > Insects > other Insecta)
The steps and any description are KEGG's general ones. This genome's genes are matched to them by orthology.

Reactions
  Succinate + Quinone => Fumarate + Hydroquinone. Quinone + Succinate <=> Hydroquinone + Fumarate (R02164, EC 1.3.5.1). Catalysed by succinate dehydrogenase (ubiquinone) flavoprotein subunit: 128988372, 128990515; succinate dehydrogenase (ubiquinone) iron-sulfur subunit: 128991834, 128991853; succinate dehydrogenase (ubiquinone) cytochrome b560 subunit: 128993528; succinate dehydrogenase (ubiquinone) membrane anchor subunit: SdhD (128983022).
  Ubiquinone + NADH + H+ => Ubiquinol + NAD+. Ubiquinone + NADH + H+ + 4 H+ <=> Ubiquinol + NAD+ + 4 H+ (R11945, EC 7.1.1.2). Catalysed by NADH-ubiquinone oxidoreductase chain 1: ND1 (32891633); NADH-ubiquinone oxidoreductase chain 2: ND2 (32891616); NADH-ubiquinone oxidoreductase chain 3: ND3 (32891623); NADH-ubiquinone oxidoreductase chain 4: ND4 (32891630); NADH-ubiquinone oxidoreductase chain 4L: ND4L (32891609); NADH-ubiquinone oxidoreductase chain 5: ND5 (32891629); NADH-ubiquinone oxidoreductase chain 6: ND6 (32891632); NADH dehydrogenase (ubiquinone) Fe-S protein 1: 128989634, 128989739; NADH dehydrogenase (ubiquinone) Fe-S protein 2: ND-49 (128988647); NADH dehydrogenase (ubiquinone) Fe-S protein 8: 128996567, 128996728; NADH dehydrogenase (ubiquinone) flavoprotein 1: ND-51 (129001252); NADH dehydrogenase (ubiquinone) flavoprotein 2: ND-24 (129002595).
  Ubiquinone + Succinate <=> Ubiquinol + Fumarate (R13223, EC 1.3.5.1). Catalysed by succinate dehydrogenase (ubiquinone) flavoprotein subunit: 128988372, 128990515; succinate dehydrogenase (ubiquinone) iron-sulfur subunit: 128991834, 128991853.

Other genes on the map
  128986742: NADH dehydrogenase [ubiquinone] iron-sulfur protein 4, mitochondrial-like [K03937]
  128986833: NADH dehydrogenase [ubiquinone] iron-sulfur protein 4, mitochondrial-like [K03937]
  128996633: NADH dehydrogenase [ubiquinone] iron-sulfur protein 4, mitochondrial-like [K03937]
  ND-15 (128996430): NADH dehydrogenase [ubiquinone] iron-sulfur protein 5 [K03938]
  ND-13A (129000827): NADH dehydrogenase [ubiquinone] iron-sulfur protein 6, mitochondrial [K03939]
  128996705: NADH-quinone oxidoreductase subunit
  128996823: NADH-quinone oxidoreductase subunit
  ND-B8 (128992740): NADH dehydrogenase [ubiquinone] 1 alpha subcomplex subunit 2 [K03946]
  ND-MLRQ (128998790): cytochrome c oxidase subunit NDUFA4 [K03948]
  ND-13B (128996759): NADH dehydrogenase [ubiquinone] 1 alpha subcomplex subunit 5 [K03949]
  128983350: NADH dehydrogenase [ubiquinone] 1 alpha subcomplex subunit 6-like [K03950]
  129005379: NADH dehydrogenase [ubiquinone] 1 alpha subcomplex subunit 6-like [K03950]
  128998735: NADH dehydrogenase [ubiquinone] 1 alpha subcomplex subunit 7-like [K03951]
  129001960: uncharacterized protein LOC129001960 [K03951]
  129004385: NADH dehydrogenase [ubiquinone] 1 alpha subcomplex subunit 7-like [K03951]
  128996212: NADH dehydrogenase [ubiquinone] 1 alpha subcomplex subunit 8-like [K03952]
  128996217: NADH dehydrogenase [ubiquinone] 1 alpha subcomplex subunit 8-like [K03952]
  ND-39 (128985558): NADH dehydrogenase [ubiquinone] 1 alpha subcomplex subunit 9, mitochondrial [K03953]
  ND-42 (128992746): NADH dehydrogenase [ubiquinone] 1 alpha subcomplex subunit 10, mitochondrial [K03954]
  129005287: acyl carrier protein, mitochondrial-like isoform X1 [K03955]
  129005838: acyl carrier protein, mitochondrial-like isoform X1 [K03955]
  128996863: NADH dehydrogenase [ubiquinone] 1 alpha subcomplex subunit 11-like [K03956]
  128997455: NADH dehydrogenase [ubiquinone] 1 alpha subcomplex subunit 11-like [K03956]
  128993109: probable NADH dehydrogenase [ubiquinone] 1 alpha subcomplex subunit 12 [K11352]
  129004955: probable NADH dehydrogenase [ubiquinone] 1 alpha subcomplex subunit 12 [K11352]
  129003191: NADH dehydrogenase [ubiquinone] 1 alpha subcomplex subunit 13-like [K11353]
  129003681: NADH dehydrogenase [ubiquinone] 1 alpha subcomplex subunit 13-like [K11353]
  ND-MNLL (128994499): uncharacterized protein LOC128994499 [K03957]
  128983082: NADH dehydrogenase [ubiquinone] 1 beta subcomplex subunit 2, mitochondrial-like [K03958]
  128994734: NADH dehydrogenase [ubiquinone] 1 beta subcomplex subunit 3-like [K03959]
  128995096: NADH dehydrogenase [ubiquinone] 1 beta subcomplex subunit 3-like [K03959]
  ND-B15 (128992607): NADH dehydrogenase [ubiquinone] 1 beta subcomplex subunit 4 [K03960]
  ND-SGDH (128988887): NADH dehydrogenase [ubiquinone] 1 beta subcomplex subunit 5, mitochondrial [K03961]
  ND-B17 (128996516): uncharacterized protein LOC128996516 [K03962]
  ND-B18 (128995942): NADH dehydrogenase [ubiquinone] 1 beta subcomplex subunit 7 [K03963]
  ND-ASHI (128996476): NADH dehydrogenase [ubiquinone] 1 beta subcomplex subunit 8, mitochondrial [K03964]
  128994891: NADH dehydrogenase [ubiquinone] 1 beta subcomplex subunit 9-like [K03965]
  129005456: NADH dehydrogenase [ubiquinone] 1 beta subcomplex subunit 9-like [K03965]
  129000813: NADH dehydrogenase [ubiquinone] 1 beta subcomplex subunit 10-like [K03966]
  129001039: NADH dehydrogenase [ubiquinone] 1 beta subcomplex subunit 10-like [K03966]
  NP15.6 (129005147): uncharacterized protein LOC129005147 [K11351]
  128986880: NADH dehydrogenase [ubiquinone] 1 subunit C2-like [K03968]
  128987537: NADH dehydrogenase [ubiquinone] 1 subunit C2-like [K03968]
  RFeSP (128999789): cytochrome b-c1 complex subunit Rieske, mitochondrial [K00411; EC 7.1.1.8]
  CYTB (32891611): cytochrome b [K00412]
  129002785: cytochrome c1, heme protein, mitochondrial-like [K00413]
  129004086: cytochrome c1, heme protein, mitochondrial-like [K00413]
  129004338: cytochrome b-c1 complex subunit 2, mitochondrial-like [K00415]
  129005552: cytochrome b-c1 complex subunit 2, mitochondrial-like [K00415]
  128988704: cytochrome b-c1 complex subunit 6, mitochondrial-like isoform X1 [K00416]
  128998757: cytochrome b-c1 complex subunit 6, mitochondrial-like [K00416]
  129005645: cytochrome b-c1 complex subunit 6, mitochondrial-like [K00416]
  128989972: cytochrome b-c1 complex subunit 7-like [K00417]
  UQCR-Q (128990175): cytochrome b-c1 complex subunit 8 [K00418]
  128996990: cytochrome b-c1 complex subunit 10-like [K00420]
  Cox10 (128987365): protoheme IX farnesyltransferase, mitochondrial isoform X1 [K02257; EC 2.5.1.141]
  COX3 (32891605): cytochrome c oxidase subunit III [K02262]
  COX1 (32891619): cytochrome c oxidase subunit I [K02256; EC 7.1.1.9]
  COX2 (32891620): cytochrome c oxidase subunit II [K02261]
  128989214: uncharacterized protein LOC128989214 [K02263]
  COX4 (128994883): cytochrome c oxidase subunit 4 isoform 1, mitochondrial [K02263]
  COX5A (128996629): cytochrome c oxidase subunit 5A, mitochondrial [K02264]
  128995876: cytochrome c oxidase subunit 5B, mitochondrial-like [K02265]
  128983056: cytochrome c oxidase subunit 6A, mitochondrial-like [K02266]
  128985994: cytochrome c oxidase subunit 6A, mitochondrial-like [K02266]
  128991019: uncharacterized protein LOC128991019 [K02267]
  128991066: uncharacterized protein LOC128991066 [K02267]
  129002183: cytochrome c oxidase subunit 6B2-like [K02267]
  129002473: cytochrome c oxidase subunit 6B2-like [K02267]
  COX7A (129003696): cytochrome c oxidase subunit 7A, mitochondrial [K02270]
  129001811: cytochrome c oxidase subunit 7C, mitochondrial-like [K02272]
  COX8 (128992394): uncharacterized protein LOC128992394 [K02273]
  Cox11 (129003021): cytochrome c oxidase assembly protein COX11, mitochondrial [K02258]
  128985264: cytochrome c oxidase assembly protein COX15 homolog [K02259; EC 1.17.99.9]
  128983362: cytochrome c-like [K08738]
  128990389: cytochrome c-2 [K08738]
  128990521: cytochrome c-2 [K08738]
  128992301: cytochrome c-like [K08738]
  128996733: ATP synthase subunit alpha, mitochondrial [K02132]
  128996836: ATP synthase subunit alpha, mitochondrial [K02132]
  ATPsynbeta (128988640): ATP synthase subunit beta, mitochondrial [K02133; EC 7.1.2.2]
  128985457: ATP synthase subunit gamma, mitochondrial-like [K02136]
  ATPsyngamma (128998570): ATP synthase subunit gamma, mitochondrial [K02136]
  ATPsyndelta (128986828): ATP synthase subunit delta, mitochondrial [K02134]
  128995971: protein stunted-like isoform X1 [K02135]
  128992350: ATP synthase subunit O, mitochondrial-like [K02137]
  129005670: ATP synthase subunit O, mitochondrial-like [K02137]
  ATP6 (32891604): ATP synthase F0 subunit 6 [K02126]
  ATPsynB (128991851): ATP synthase subunit b, mitochondrial [K02127]
  ATPsynC (128998472): ATP synthase lipid-binding protein, mitochondrial [K02128]
  129005350: uncharacterized protein LOC129005350 [K02128]
  129005831: ATP synthase lipid-binding protein, mitochondrial-like [K02128]
  129002671: ATP synthase subunit d, mitochondrial-like [K02138]
  ATPsynE (128993189): ATP synthase subunit e, mitochondrial [K02129]
  128999998: putative ATP synthase subunit f, mitochondrial [K02130]
  129000825: putative ATP synthase subunit f, mitochondrial [K02130]
  128986339: ATP synthase subunit g, mitochondrial-like [K02140]
  128986645: ATP synthase subunit g, mitochondrial-like [K02140]
  ATPsynCF6 (128983164): ATP synthase-coupling factor 6, mitochondrial [K02131]
  128985332: V-type proton ATPase catalytic subunit
  128985340: V-type proton ATPase catalytic subunit
  Vha55 (129004260): V-type proton ATPase subunit [K02147]
  Vha44 (128996307): V-type proton ATPase subunit [K02148]

This pathway is Oxidative phosphorylation - Macrosteles quadrilineatus (aster leafhopper).
KEGG pathway mqu00190
Class: Metabolism > Energy metabolism

Modules complete in this genome
  NADH:ubiquinone oxidoreductase, mitochondria (M00142)
  Succinate dehydrogenase (ubiquinone) (M00148)
  Cytochrome bc1 complex respiratory unit (M00151)
  V-type ATPase, eukaryotes (M00160)
